Phospholipid metabolism in Marinibacterium profundimaris

Class: Lipid metabolism. Proteins placed by automatic annotation (unreviewed entries).

Member: acyl phosphate:glycerol-3-phosphate acyltransferase (EC 2.3.1.275). Genes: plsY (ATO3_11935, A0A225NJL4)
  an acyl phosphate + sn-glycerol 3-phosphate = a 1-acyl-sn-glycero-3-phosphate + phosphate [RHEA:34075]
